Organism: Methanothermobacter thermautotrophicus Delta H, genome GCF_000008645.1 (Euryarchaeota); 1 of 12 orthologous groups of one pathway present.

- AtpE, FoF1-type ATP synthase, membrane subunit c/Archaeal/vacuolar-type H+-ATPase, subunit K (COG0636; EC 7.1.2.2): MTH_RS04535 (WP_010876590.1, 162 aa)
  ATP + H2O + 4 H(+)(in) = ADP + phosphate + 5 H(+)(out)
Not found in this genome: AtpA (COG0056), AtpD (COG0055), AtpG (COG0224), AtpH (COG0712), AtpC (COG0355), AtpB (COG0356), AtpF (COG0711), AtpI (COG3312), AtpZ (COG5336), Atp1 (COG5756), AtpR (COG5757)

Pathway or system: FoF1-type ATP synthase.
